Photosynthesis > photophosphorylation > photosystem II > photosynthetic acclimation > regulatory phosphorylation > protein kinase (STN8)
Actinidia chinensis, MapMan bin assignment (PLAZA 5.0)

Identifier: 1.1.1.5.1.2
Parent bin: Photosynthesis > photophosphorylation > photosystem II > photosynthetic acclimation > regulatory phosphorylation

Genes assigned to this bin (1):
- Actinidia29026
